# Protein homeostasis > proteolysis > serine-type peptidase activities > mitochondrion Clp-type protease complex > chaperone component ClpX

Organism: Selaginella moellendorffii
Source: MapMan bin assignment (PLAZA 5.0)

Genes assigned to this bin (4):
SMO117G0028, SMO119G0505, SMO239G0191, SMO351G0275

Identifier: 19.4.2.8.2
Parent bin: Protein homeostasis > proteolysis > serine-type peptidase activities > mitochondrion Clp-type protease complex
